MapMan bin: Cell cycle organisation > DNA replication > elongation > DNA-tracking platform > PCNA sliding clamp loader complex > component RFC4
Species: Allium sativum
Database: MapMan bin assignment (PLAZA 5.0)
Identifier: 13.2.3.4.2.4
Parent bin: Cell cycle organisation > DNA replication > elongation > DNA-tracking platform > PCNA sliding clamp loader complex

Genes assigned to this bin (3):
- Asa7G01945
- Asa2G06110
- Asa5G03618
